Pathway: Vancomycin resistance - Zunongwangia profunda
KEGG pathway zpr01502
Organism: Zunongwangia profunda (Prokaryotes > Bacteria > Bacteroidota > Zunongwangia)
Genes are placed on KEGG's reference pathway by orthology. The organism may not use every step.
Class: Human Diseases > Drug resistance: antimicrobial

Genes
* ZPR_3697: D-alanyl-D-alanine dipeptidase [K08641; EC 3.4.13.22]
* ZPR_0820: D-alanyl-alanine synthetase A [K01921; EC 6.3.2.4]
* ZPR_4611: alanine racemase [K01775; EC 5.1.1.1]
* ZPR_3928: UDP-N-acetylmuramoyl-tripeptide--D-alanyl-D-alanine ligase [K01929; EC 6.3.2.10]
* ZPR_3811: phospho-N-acetylmuramoyl-pentapeptide-transferase [K01000; EC 2.7.8.13]
* ZPR_3808: N-acetylglucosaminyl transferase [K02563; EC 2.4.1.227]
